Pathway: PI3K-Akt signaling pathway - Mustela putorius furo (domestic ferret)
KEGG pathway mpuf04151
Organism: Mustela putorius furo (domestic ferret) (Eukaryotes > Animals > Mammals > Carnivora)
Genes are placed on KEGG's reference pathway by orthology. The organism may not use every step.
Class: Environmental Information Processing > Signal transduction

## Interactions and regulation (reference wiring, genes placed by orthology)
Key: -> activation, -| inhibition, => induced expression, =| repressed expression, --- binding, -+- dissociation, ..> indirect effect, -/- lost interaction, ... state change.
STK11 -> PRKAA2/PRKAA1
PRKAA2/PRKAA1 -> the complex of TSC2 + TSC1
the complex of TSC2 + TSC1 -| RHEB
RHEB -> the complex of RPTOR + MTOR + MLST8
the complex of RPTOR + MTOR + MLST8 -| EIF4EBP1 (phosphorylation)
EIF4EBP1 -| EIF4E1B/EIF4E/EIF4E2
AMP -> PRKAA2/PRKAA1
DDIT4 -> the complex of TSC2 + TSC1 (indirect effect)
MTOR -> RPS6KB2/RPS6KB1 (phosphorylation)
RPS6KB2/RPS6KB1 -> EIF4B; RPS6 (phosphorylation)
EGF group (EGF, TGFA, EREG, AREG, FGF1, FGF2, FGF20, FGF18, FGF16, FGF4, FGF3, FGF9, FGF5, FGF10, FGF17, FGF6, FGF22, FGF7, FGF8, FGF19, FGF21, FGF23, NGF, BDNF, NTF3, NTF4, INS, IGF1, IGF2, PDGFA, PDGFB, PDGFD, PDGFC, CSF1, KITLG, FLT3LG, VEGFA, VEGFB, PGF, VEGFC, VEGFD, HGF, ANGPT1, ANGPT2, ANGPT4, EFNA5, EFNA3, EFNA4, EFNA1, GDNF, NRTN, ARTN, PSPN) -> EGFR group (EGFR, ERBB2, ERBB3, ERBB4, FGFR1, FGFR2, FGFR3, FGFR4, NGFR, NTRK1, NTRK2, INSR, IGF1R, PDGFRA, PDGFRB, CSF1R, KIT, FLT3, FLT1, FLT4, KDR, MET, TEK, EPHA2, RET)
EGFR group -> GRB2; IRS1
GRB2 -> SOS2/SOS1
SOS2/SOS1 -> HRAS/KRAS/NRAS
HRAS/KRAS/NRAS -> RAF1; PIK3CD group (PIK3CD, PIK3CB, PIK3CA, PIK3R2, PIK3R3, PIK3R1)
RAF1 -> MAP2K1/MAP2K2 (phosphorylation)
MAP2K1/MAP2K2 -> MAPK1/MAPK3 (phosphorylation)
PIK3CD group -> Phosphatidylinositol-3,4,5-trisphosphate
Phosphatidylinositol-3,4,5-trisphosphate -> PDPK1; AKT1/AKT3/AKT2
PDPK1 -> RPS6KB2/RPS6KB1; PRKCA; PKN1/PKN2/PKN3; SGK1/SGK2/SGK3; AKT1/AKT3/AKT2 (phosphorylation)
AKT1/AKT3/AKT2 -> NOS3; CREB1 group (CREB1, ATF2, ATF4, CREB3L3, CREB3, CREB3L4, CREB3L1, CREB3L2, CREB5, ATF6B, 101694124 [ATF4]); IKBKG/CHUK/IKBKB; MDM2 (phosphorylation)
AKT1/AKT3/AKT2 -| RAF1; GSK3B; CDKN1A; CDKN1B; FOXO3; BAD; CASP9; the complex of TSC2 + TSC1; NR4A1 (phosphorylation)
AKT1/AKT3/AKT2 is linked to BRCA1 (relation type not given)
GSK3B -| GYS1/GYS2; MYC; CCND1 (phosphorylation)
CDKN1B -| the complex of CDK2/CDK4/CDK6 + CCND1 group (CCND1, CCND2, CCND3, CCNE1, CCNE2)
CDKN1A -| the complex of CDK2/CDK4/CDK6 + CCND1 group
BAD -| BCL2L1; BCL2
FOXO3 => CDKN1B; RBL2; PCK1/PCK2; G6PC1/G6PC3/G6PC2; FASLG; BCL2L11
NR4A1 -| RXRA; BCL2
IKBKG/CHUK/IKBKB -> NFKB1/RELA (indirect effect)
NFKB1/RELA => BCL2L1; MYB
CREB1 group => BCL2; MCL1
MDM2 -| TP53
IRS1 -> PIK3CD group
TLR2/TLR4 -> RAC1
RAC1 -> PIK3CD group
PPP2CB group (PPP2CB, PPP2R1B, PPP2R1A, PPP2R2B, PPP2R2D, PPP2R2A, PPP2R2C, PPP2R3A, PPP2R3C, PPP2R3B, PPP2R5E, PPP2R5B, PPP2R5A, PPP2R5C, PPP2R5D) -| AKT1/AKT3/AKT2 (dephosphorylation)
PRL group (PRL, OSM, IL2, IL6, IL4, IL7, IFNB1, EPO, CSF3, 101692325 [GH], 101678790 [IL3], 101674940 [IFNA], 101675243 [IFNA], 101675758 [IFNA], 101676633 [IFNA], 101677422 [IFNA], 101678184 [IFNA], 101678496 [IFNA], 101678795 [IFNA], 101683200 [IFNA], 101684074 [IFNA], 101684365 [IFNA], 101684645 [IFNA], 101685546 [IFNA], 101686116 [IFNA]) -> the complex of GHR group (GHR, PRLR, OSMR, IL2RA, IL2RB, IL2RG, IL3RA, IL6R, IL4R, IL7R, IFNAR1, IFNAR2, EPOR, CSF3R) + JAK1/JAK2/JAK3
the complex of CD19 + PIK3AP1 -> PIK3CD group
SYK -> CD19 (phosphorylation)
JAK1/JAK2/JAK3 -> PIK3CD group
THEM4 -| AKT1/AKT3/AKT2
VWF group (VWF, THBS1, THBS3, THBS4, THBS2, COMP, LAMC1, LAMB1, LAMA1, LAMA2, FN1, COL1A1, COL1A2, COL2A1, COL4A6, COL4A5, COL4A1, COL4A2, COL4A4, COL4A3, COL6A5, COL6A6, COL6A3, COL6A2, COL6A1, COL9A1, COL9A3, COL9A2, LAMA3, LAMA5, LAMA4, LAMB2, LAMB3, LAMB4, LAMC2, LAMC3, CHAD, RELN, SPP1, VTN, TNN, TNR, TNC, TNXB, IBSP, 106003286 [COL6A]) -> the complex of ITGA2B group (ITGA2B, ITGA1, ITGA2, ITGA3, ITGA4, ITGA5, ITGA6, ITGAV, ITGA7, ITGA8, ITGA9, ITGA10, ITGA11, 101690880 [ITGAV]) + ITGB1 group (ITGB1, ITGB3, ITGB4, ITGB5, ITGB6, ITGB7, ITGB8) + PTK2
PTK2 -> PIK3CD group
MAGI1/MAGI2 -> PTEN
PTEN -| Phosphatidylinositol-3,4,5-trisphosphate (dephosphorylation)
the complex of HSP90AA1 group (HSP90AA1, HSP90AB1, HSP90B1, 101690116 [HSP90A]) + CDC37 -> AKT1/AKT3/AKT2
CRTC2 -> AKT1/AKT3/AKT2 (phosphorylation)
PHLPP2/PHLPP1 -| AKT1/AKT3/AKT2 (dephosphorylation)
TCL1A/TCL1B -> AKT1/AKT3/AKT2
YWHAB group (YWHAB, YWHAQ, YWHAZ, YWHAE, YWHAG, YWHAH) -| FOXO3; BAD
the complex of GNB1 group (GNB1, GNB2, GNB3, GNB4, GNB5, GNG4, GNG5, GNG7, GNG11, GNG13, GNGT1) + F2R group (F2R, CHRM1, CHRM2, LPAR1, LPAR2, LPAR3, LPAR4, LPAR5, LPAR6) -> PIK3CG/PIK3R6/PIK3R5
PIK3CG/PIK3R6/PIK3R5 -> Phosphatidylinositol-3,4,5-trisphosphate

## Genes
GYS1 (101685752): glycogen [starch] synthase, muscle isoform X1 [K00693; EC 2.4.1.11]
GYS2 (101694105): glycogen [starch] synthase, liver [K00693; EC 2.4.1.11]
PIK3CD (101676567): phosphatidylinositol 4,5-bisphosphate 3-kinase catalytic subunit delta isoform isoform X1 [K00922; EC 2.7.1.153]
PIK3CB (101681650): phosphatidylinositol 4,5-bisphosphate 3-kinase catalytic subunit beta isoform isoform X1 [K00922; EC 2.7.1.153]
PIK3CA (101684443): phosphatidylinositol 4,5-bisphosphate 3-kinase catalytic subunit alpha isoform [K00922; EC 2.7.1.153]
G6PC1 (101675806): glucose-6-phosphatase isoform X1 [K01084; EC 3.1.3.9]
G6PC3 (101686925): glucose-6-phosphatase 3 [K01084; EC 3.1.3.9]
G6PC2 (101690895): glucose-6-phosphatase 2 isoform X1 [K01084; EC 3.1.3.9]
PTEN (101670064): phosphatidylinositol 3,4,5-trisphosphate 3-phosphatase and dual-specificity protein phosphatase PTEN [K01110; EC 3.1.3.16, 3.1.3.48, 3.1.3.67]
PCK1 (101687534): phosphoenolpyruvate carboxykinase, cytosolic [GTP] [K01596; EC 4.1.1.32]
PCK2 (101693939): phosphoenolpyruvate carboxykinase [GTP], mitochondrial [K01596; EC 4.1.1.32]
CDK4 (101673063): cyclin-dependent kinase 4 isoform X1 [K02089; EC 2.7.11.22]
CDK6 (101693655): cyclin-dependent kinase 6 [K02091; EC 2.7.11.22]
BAD (101686427): bcl2-associated agonist of cell death [K02158]
BCL2 (101681308): apoptosis regulator Bcl-2 [K02161]
CDK2 (101675892): cyclin-dependent kinase 2 isoform X1 [K02206; EC 2.7.11.22]
MCL1 (101685396): induced myeloid leukemia cell differentiation protein Mcl-1 [K02539]
NFKB1 (101680542): nuclear factor NF-kappa-B p105 subunit isoform X1 [K02580]
NGF (101694006): beta-nerve growth factor [K02582]
NGFR (101680416): tumor necrosis factor receptor superfamily member 16 [K02583]
PIK3R2 (101680399): phosphatidylinositol 3-kinase regulatory subunit beta [K02649]
PIK3R3 (101683594): phosphoinositide-3-kinase regulatory subunit alpha/beta/delta [K02649]
PIK3R1 (101683710): phosphatidylinositol 3-kinase regulatory subunit alpha isoform X1 [K02649]
PRKCA (101679339): protein kinase C alpha type isoform X1 [K02677; EC 2.7.11.13]
HRAS (101681355): GTPase HRas isoform X1 [K02833]
RPS6 (101687266): small subunit ribosomal protein S6e [K02991]
GSK3B (101692999): glycogen synthase kinase-3 beta isoform X1 [K03083; EC 2.7.11.26]
SOS2 (101675757): son of sevenless homolog 2 isoform X1 [K03099]
SOS1 (101681860): son of sevenless homolog 1 isoform X1 [K03099]
NTRK1 (101684239): high affinity nerve growth factor receptor [K03176; EC 2.7.10.1]
EIF4B (101691125): translation initiation factor 4B [K03258]
EIF4E1B (101674623): translation initiation factor 4E [K03259]
EIF4E (101676218): translation initiation factor 4E [K03259]
EIF4E2 (101684785): translation initiation factor 4E [K03259]
PPP2R1B (101686724): serine/threonine-protein phosphatase 2A 65 kDa regulatory subunit A beta isoform isoform X1 [K03456]
PPP2R1A (101691050): serine/threonine-protein phosphatase 2A 65 kDa regulatory subunit A alpha isoform isoform X2 [K03456]
VWF (101677155): von Willebrand factor [K03900]
F2R (101690321): proteinase-activated receptor 1 [K03914]
HSP90AA1 (101676800): heat shock protein HSP 90-alpha [K04079]
HSP90AB1 (101685026): heat shock protein HSP 90-beta [K04079]
101690116: molecular chaperone HtpG [K04079]
CHRM1 (101681312): muscarinic acetylcholine receptor M1 [K04129]
CHRM2 (101689541): muscarinic acetylcholine receptor M2 isoform X2 [K04130]
LPAR6 (101685116): lysophosphatidic acid receptor 6 [K04273]
LPAR4 (101693934): lysophosphatidic acid receptor 4 [K04275]
LPAR1 (101670591): lysophosphatidic acid receptor 1 [K04289]
LPAR2 (101677319): lysophosphatidic acid receptor 2 [K04291]
LPAR3 (101685880): lysophosphatidic acid receptor 3 [K04294]
PPP2R2B (101678623): serine/threonine-protein phosphatase 2A 55 kDa regulatory subunit B beta isoform isoform X14 [K04354]
PPP2R2D (101679750): serine/threonine-protein phosphatase 2A 55 kDa regulatory subunit B delta isoform isoform X1 [K04354]
PPP2R2A (101685731): serine/threonine-protein phosphatase 2A 55 kDa regulatory subunit B alpha isoform isoform X2 [K04354]
PPP2R2C (101686428): protein phosphatase 2, regulatory subunit B, gamma isoform X1 [K04354]
BDNF (101687038): LOW QUALITY PROTEIN: brain-derived neurotrophic factor [K04355]
NTF3 (101677715): neurotrophin-3 isoform X1 [K04356]
EGF (101682951): LOW QUALITY PROTEIN: pro-epidermal growth factor [K04357]
FGF20 (101671736): fibroblast growth factor 20 [K04358]
FGF18 (101672634): fibroblast growth factor 18 [K04358]
FGF16 (101673953): fibroblast growth factor 16 [K04358]
FGF4 (101675530): fibroblast growth factor 4 [K04358]
FGF3 (101675837): fibroblast growth factor 3 [K04358]
FGF9 (101675997): fibroblast growth factor 9 [K04358]
FGF5 (101680871): fibroblast growth factor 5 [K04358]
FGF10 (101681080): fibroblast growth factor 10 [K04358]
FGF17 (101682419): fibroblast growth factor 17 isoform X1 [K04358]
FGF6 (101683168): fibroblast growth factor 6 [K04358]
FGF22 (101689712): fibroblast growth factor 22 isoform X2 [K04358]
FGF7 (101690825): fibroblast growth factor 7 isoform X1 [K04358]
FGF8 (101693913): fibroblast growth factor 8 [K04358]
PDGFA (101684232): platelet-derived growth factor subunit A isoform X1 [K04359]
NTRK2 (101674211): BDNF/NT-3 growth factors receptor isoform X1 [K04360; EC 2.7.10.1]
EGFR (101685824): epidermal growth factor receptor [K04361; EC 2.7.10.1]
FGFR1 (101691149): fibroblast growth factor receptor 1 isoform X1 [K04362; EC 2.7.10.1]
PDGFRA (101684479): platelet-derived growth factor receptor alpha [K04363; EC 2.7.10.1]
GRB2 (101685370): growth factor receptor-bound protein 2 [K04364]
RAF1 (101690482): RAF proto-oncogene serine/threonine-protein kinase isoform X1 [K04366; EC 2.7.11.1]
MAP2K1 (101680975): dual specificity mitogen-activated protein kinase kinase 1 isoform X1 [K04368; EC 2.7.12.2]
MAP2K2 (101678743): dual specificity mitogen-activated protein kinase kinase 2 [K04369; EC 2.7.12.2]
MAPK1 (101671073): mitogen-activated protein kinase 1 [K04371; EC 2.7.11.24]
MAPK3 (101679748): mitogen-activated protein kinase 3 [K04371; EC 2.7.11.24]
ATF4 (101680524): cyclic AMP-dependent transcription factor ATF-4 [K04374]
101694124: cyclic AMP-dependent transcription factor ATF-4 [K04374]
MYC (101689754): myc proto-oncogene protein isoform X3 [K04377]
PPP2CB (101671650): serine/threonine-protein phosphatase 2A catalytic subunit beta isoform [K04382; EC 3.1.3.16]
FASLG (101687517): tumor necrosis factor ligand superfamily member 6 [K04389]
RAC1 (101693834): ras-related C3 botulinum toxin substrate 1 isoform X1 [K04392]
CASP9 (101681290): caspase-9 [K04399; EC 3.4.22.62]
JAK2 (101671881): tyrosine-protein kinase JAK2 [K04447; EC 2.7.10.2]
ATF2 (101690544): cyclic AMP-dependent transcription factor ATF-2 isoform X1 [K04450]
TP53 (101677794): cellular tumor antigen p53 [K04451]
AKT1 (101676895): RAC-alpha serine/threonine-protein kinase [K04456; EC 2.7.11.1]
AKT3 (101679776): RAC-gamma serine/threonine-protein kinase isoform X1 [K04456; EC 2.7.11.1]
AKT2 (101687324): RAC-beta serine/threonine-protein kinase isoform X1 [K04456; EC 2.7.11.1]
NR4A1 (101676286): nuclear receptor subfamily 4 group A member 1 [K04465]
CHUK (101680658): inhibitor of nuclear factor kappa-B kinase subunit alpha isoform X1 [K04467; EC 2.7.11.10]
CCND1 (101670844): G1/S-specific cyclin-D1 [K04503]
INS (101684928): insulin [K04526]
INSR (101677072): insulin receptor isoform X2 [K04527; EC 2.7.10.1]
GNB1 (101690759): guanine nucleotide-binding protein G(I)/G(S)/G(T) subunit beta-1 [K04536]
GNB2 (101678181): guanine nucleotide-binding protein G(I)/G(S)/G(T) subunit beta-2 [K04537]
GNB4 (101685801): guanine nucleotide-binding protein subunit beta-4 [K04538]
GNB5 (101680687): guanine nucleotide-binding protein subunit beta-5 [K04539]
GNG4 (101688079): guanine nucleotide-binding protein G(I)/G(S)/G(O) subunit gamma-4 [K04541]
GNG5 (101687979): guanine nucleotide-binding protein G(I)/G(S)/G(O) subunit gamma-5 [K04542]
GNG7 (101677959): guanine nucleotide-binding protein G(I)/G(S)/G(O) subunit gamma-7 isoform X2 [K04543]
GNG11 (101691468): guanine nucleotide-binding protein G(I)/G(S)/G(O) subunit gamma-11 [K04546]
GNG13 (101676486): guanine nucleotide-binding protein G(I)/G(S)/G(O) subunit gamma-13 [K04547]
GNGT1 (101691734): guanine nucleotide-binding protein G(T) subunit gamma-T1 [K04548]
BCL2L1 (101674297): bcl-2-like protein 1 [K04570]
THBS3 (101673580): thrombospondin-3 [K04659]
THBS4 (101678420): thrombospondin-4 [K04659]
THBS2 (101691926): thrombospondin-2 [K04659]
COMP (101694423): cartilage oligomeric matrix protein [K04659]
RPS6KB2 (101672818): ribosomal protein S6 kinase beta-2 isoform X1 [K04688; EC 2.7.11.1]
RPS6KB1 (101677354): ribosomal protein S6 kinase beta-1 isoform X1 [K04688; EC 2.7.11.1]
RELA (101680239): transcription factor p65 [K04735]
101678790: interleukin 3 [K04736]
IL3RA (101671295): interleukin-3 receptor subunit alpha isoform X2 [K04737]
IL6R (101676719): interleukin-6 receptor subunit alpha isoform X1 [K05055]
OSMR (101675038): oncostatin M receptor [K05057]
CSF3R (101670977): granulocyte colony-stimulating factor receptor isoform X1 [K05061]
IL2RA (101683684): interleukin-2 receptor subunit alpha isoform X1 [K05068]
IL2RB (101674646): interleukin-2 receptor subunit beta isoform X1 [K05069]
IL2RG (101678968): cytokine receptor common subunit gamma [K05070]
IL4R (101671915): interleukin-4 receptor subunit alpha isoform X1 [K05071]
IL7R (101686489): interleukin-7 receptor subunit alpha [K05072]
EPOR (101691851): erythropoietin receptor [K05079]
GHR (101689245): growth hormone receptor [K05080]
PRLR (101687260): prolactin receptor [K05081]
ERBB2 (101693248): receptor tyrosine-protein kinase erbB-2 [K05083; EC 2.7.10.1]
ERBB3 (101680042): receptor tyrosine-protein kinase erbB-3 [K05084; EC 2.7.10.1]
ERBB4 (101672764): receptor tyrosine-protein kinase erbB-4 isoform X1 [K05085; EC 2.7.10.1]
IGF1R (101681935): insulin-like growth factor 1 receptor [K05087; EC 2.7.10.1]
PDGFRB (101684361): platelet-derived growth factor receptor beta isoform X1 [K05089; EC 2.7.10.1]
CSF1R (101685539): macrophage colony-stimulating factor 1 receptor [K05090; EC 2.7.10.1]
KIT (101685038): mast/stem cell growth factor receptor Kit isoform X1 [K05091; EC 2.7.10.1]
FLT3 (101685779): receptor-type tyrosine-protein kinase FLT3 isoform X1 [K05092; EC 2.7.10.1]
FGFR2 (101683248): fibroblast growth factor receptor 2 isoform X1 [K05093; EC 2.7.10.1]
FGFR3 (101691659): fibroblast growth factor receptor 3 isoform X10 [K05094; EC 2.7.10.1]
FGFR4 (101692938): fibroblast growth factor receptor 4 [K05095; EC 2.7.10.1]
FLT1 (101689297): vascular endothelial growth factor receptor 1 [K05096; EC 2.7.10.1]
FLT4 (101674061): vascular endothelial growth factor receptor 3 isoform X8 [K05097; EC 2.7.10.1]
KDR (101676197): vascular endothelial growth factor receptor 2 isoform X2 [K05098; EC 2.7.10.1]
MET (101675655): hepatocyte growth factor receptor isoform X1 [K05099; EC 2.7.10.1]
EPHA2 (101675450): ephrin type-A receptor 2 [K05103; EC 2.7.10.1]
TEK (101690484): angiopoietin-1 receptor isoform X1 [K05121; EC 2.7.10.1]
RET (101682563): proto-oncogene tyrosine-protein kinase receptor Ret [K05126; EC 2.7.10.1]
IFNAR1 (101673686): interferon alpha/beta receptor 1 [K05130]
IFNAR2 (101672908): interferon alpha/beta receptor 2 isoform X1 [K05131]
IL6 (101671465): interleukin-6 [K05405]
101674940: interferon alpha [K05414]
101675243: interferon alpha [K05414]
101675758: interferon alpha [K05414]
101676633: interferon alpha [K05414]
101677422: interferon alpha [K05414]
101678184: interferon alpha [K05414]
101678496: interferon alpha [K05414]
101678795: interferon alpha [K05414]
101683200: interferon alpha [K05414]
101684074: interferon alpha [K05414]
101684365: interferon alpha [K05414]
101684645: interferon alpha [K05414]
101685546: interferon alpha [K05414]
101686116: interferon alpha [K05414]
IFNB1 (101679100): interferon beta [K05415]
OSM (101674092): oncostatin M [K05418]
CSF3 (101680916): granulocyte colony-stimulating factor [K05423]
IL2 (101674110): interleukin-2 [K05429]
IL4 (101686417): interleukin-4 [K05430]
IL7 (101676635): interleukin-7 [K05431]
EPO (101679299): LOW QUALITY PROTEIN: erythropoietin [K05437]
101692325: growth hormone [K05438]
PRL (101690481): prolactin [K05439]
VEGFA (101675945): vascular endothelial growth factor A [K05448]
VEGFC (101671328): vascular endothelial growth factor C [K05449]
VEGFD (101672160): vascular endothelial growth factor D [K05449]
PDGFD (101686980): platelet-derived growth factor D isoform X1 [K05450]
PDGFC (101693911): platelet-derived growth factor C isoform X1 [K05450]
GDNF (101676827): glial cell line-derived neurotrophic factor isoform X1 [K05452]
CSF1 (101686911): macrophage colony-stimulating factor 1 [K05453]
FLT3LG (101673813): fms-related tyrosine kinase 3 ligand isoform X1 [K05454]
IGF1 (101680922): insulin-like growth factor I isoform X1 [K05459]
HGF (101677610): hepatocyte growth factor isoform X1 [K05460]
KITLG (101689191): kit ligand isoform X1 [K05461]
EFNA5 (101678870): ephrin-A5 isoform X1 [K05462]
EFNA3 (101689137): ephrin-A3 [K05462]
EFNA4 (101689415): ephrin-A4 [K05462]
EFNA1 (106004293): ephrin-A1 [K05462]
ANGPT1 (101676775): angiopoietin-1 isoform X1 [K05465]
ANGPT2 (101686414): angiopoietin-2 isoform X1 [K05466]
ANGPT4 (101687666): angiopoietin-4 isoform X1 [K05467]
MAGI2 (101688117): atrophin-1 interacting protein 1 [K05629]
MAGI1 (101673318): atrophin-1 interacting protein 3 (BAI1-associated protein 1) [K05631]
LAMC1 (101672384): laminin subunit gamma-1 [K05635]
LAMB1 (101674947): laminin subunit beta-1 [K05636]
LAMA1 (101673993): laminin subunit alpha-1 [K05637]
LAMA2 (101687362): laminin subunit alpha-2 [K05637]
FN1 (101692402): fibronectin isoform X2 [K05717]
ITGB1 (101685180): integrin beta-1 isoform X1 [K05719]
PTK2 (101681759): focal adhesion kinase 1 isoform X1 [K05725; EC 2.7.10.2]
SYK (101670738): tyrosine-protein kinase SYK [K05855; EC 2.7.10.2]
CREB1 (101677618): cyclic AMP-responsive element-binding protein 1 isoform X1 [K05870]
PKN1 (101678434): serine\/threonine-protein kinase N1 isoform X1 [K06071; EC 2.7.11.13]
COL1A1 (101686788): collagen alpha-1(I) chain isoform X1 [K06236]
COL1A2 (101690329): collagen alpha-2(I) chain [K06236]
COL4A6 (101671302): collagen alpha-6(IV) chain [K06237]
COL4A5 (101679039): collagen alpha-5(IV) chain isoform X1 [K06237]
COL4A1 (101680746): collagen alpha-1(IV) chain isoform X3 [K06237]
COL4A2 (101681217): collagen alpha-2(IV) chain [K06237]
COL4A4 (101691865): collagen alpha-4(IV) chain [K06237]
COL4A3 (101692148): collagen alpha-3(IV) chain isoform X1 [K06237]
COL6A5 (101672161): collagen alpha-5(VI) chain isoform X2 [K06238]
COL6A6 (101673012): collagen type VI alpha [K06238]
COL6A3 (101677536): collagen alpha-3(VI) chain isoform X2 [K06238]
COL6A2 (101690463): collagen alpha-2(VI) chain isoform X2 [K06238]
COL6A1 (101692352): collagen alpha-1(VI) chain [K06238]
106003286: collagen type VI alpha [K06238]
LAMA3 (101679813): laminin subunit alpha-3 isoform X2 [K06240]
LAMA5 (101688005): laminin subunit alpha-5 [K06240]
LAMA4 (101680463): laminin subunit alpha-4 isoform X1 [K06241]
LAMB2 (101685630): laminin subunit beta-2 [K06243]
LAMB3 (101690170): laminin subunit beta-3 [K06244]
LAMB4 (101674077): laminin subunit beta-4 isoform X1 [K06245]
LAMC2 (101683828): laminin subunit gamma-2 [K06246]
LAMC3 (101691421): laminin subunit gamma-3 [K06247]
CHAD (101690600): chondroadherin [K06248]
RELN (101690124): reelin isoform X1 [K06249; EC 3.4.21.-]
SPP1 (101672620): osteopontin [K06250]
VTN (101690226): vitronectin [K06251]
TNN (101674350): tenascin-N isoform X1 [K06252]
TNR (101674942): tenascin-R isoform X2 [K06252]
TNC (101687682): tenascin isoform X1 [K06252]
TNXB (101691976): tenascin-X [K06252]
IBSP (101673394): bone sialoprotein 2 [K06253]
PDPK1 (101687213): 3-phosphoinositide-dependent protein kinase 1 [K06276; EC 2.7.11.1]
CD19 (101690632): B-lymphocyte antigen CD19 [K06465]
ITGA2B (101678224): integrin alpha-IIb isoform X2 [K06476]
ITGA1 (101677795): integrin alpha-1 isoform X1 [K06480]
ITGA2 (101676920): integrin alpha-2 isoform X1 [K06481]
ITGA3 (101684180): integrin alpha-3 isoform X1 [K06482]
ITGA4 (101681396): integrin alpha-4 [K06483]
ITGA5 (101686447): integrin alpha-5 [K06484]
ITGA6 (101682530): integrin alpha-6 isoform X1 [K06485]
ITGAV (101681626): integrin alpha-V [K06487]
101690880: LOW QUALITY PROTEIN: integrin alpha-V-like [K06487]
ITGB3 (101683751): integrin beta-3 [K06493]
ITGB4 (101675802): integrin beta-4 isoform X1 [K06525]
ITGA7 (101692696): integrin alpha-7 isoform X2 [K06583]
ITGA8 (101692829): integrin alpha-8 [K06584]
ITGA9 (101669936): integrin alpha-9 [K06585]
ITGA10 (101686096): integrin alpha-10 isoform X4 [K06586]
ITGA11 (101672159): integrin alpha-11 [K06587]
ITGB5 (101671893): integrin beta-5 [K06588]
ITGB6 (101690894): integrin beta-6 isoform X1 [K06589]
ITGB7 (101685685): integrin beta-7 [K06590]
ITGB8 (101675667): integrin beta-8 isoform X1 [K06591]
CDKN1B (101688289): cyclin-dependent kinase inhibitor 1B [K06624]
CDKN1A (101671066): cyclin-dependent kinase inhibitor 1 [K06625]
CCNE1 (101676647): G1/S-specific cyclin-E1 [K06626]
CCNE2 (101683624): G1/S-specific cyclin-E2 [K06626]
YWHAE (101684776): 14-3-3 protein epsilon isoform X1 [K06630]
MDM2 (101689782): E3 ubiquitin-protein ligase Mdm2 isoform X1 [K06643; EC 2.3.2.27]
PRKAA2 (101675498): 5'-AMP-activated protein kinase catalytic subunit alpha-2 isoform X1 [K07198; EC 2.7.11.31]
PRKAA1 (101693231): 5'-AMP-activated protein kinase catalytic subunit alpha-1 isoform X1 [K07198; EC 2.7.11.31]
MTOR (101676245): serine/threonine-protein kinase mTOR [K07203; EC 2.7.11.1]
RPTOR (101685477): regulatory-associated protein of mTOR [K07204]
EIF4EBP1 (101671545): eukaryotic translation initiation factor 4E-binding protein 1 [K07205]
TSC1 (101676115): hamartin isoform X1 [K07206]
TSC2 (101672308): tuberin isoform X1 [K07207]
RHEB (101677712): GTP-binding protein Rheb [K07208]
IKBKB (101686932): inhibitor of nuclear factor kappa-B kinase subunit beta isoform X1 [K07209; EC 2.7.11.10]
IKBKG (101671648): NF-kappa-B essential modulator [K07210]
STK11 (101677390): serine/threonine-protein kinase STK11 [K07298; EC 2.7.11.1]
GNB3 (101682835): guanine nucleotide-binding protein G(I)/G(S)/G(T) subunit beta-3 [K07825]
KRAS (101681333): GTPase KRas isoform X3 [K07827]
NRAS (101683038): GTPase NRas [K07828]
COL9A1 (101671478): collagen alpha-1(IX) chain [K08131]
COL9A3 (101684358): collagen alpha-3(IX) chain [K08131]
COL9A2 (101692568): collagen alpha-2(IX) chain [K08131]
MLST8 (101692698): target of rapamycin complex subunit LST8 isoform X1 [K08266]
DDIT4 (101681398): DNA damage-inducible transcript 4 protein [K08270]
LPAR5 (101691181): lysophosphatidic acid receptor 5 [K08390]
RXRA (101685997): retinoic acid receptor RXR-alpha isoform X1 [K08524]
TGFA (101690038): protransforming growth factor alpha [K08774]
CREB5 (101677234): cyclic AMP-responsive element-binding protein 5 [K09047]
CREB3L3 (101679245): cyclic AMP-responsive element-binding protein 3-like protein 3 isoform X1 [K09048]
CREB3 (101681981): cyclic AMP-responsive element-binding protein 3 [K09048]
CREB3L4 (101684712): cyclic AMP-responsive element-binding protein 3-like protein 4 isoform X1 [K09048]
CREB3L1 (101685244): cyclic AMP-responsive element-binding protein 3-like protein 1 [K09048]
CREB3L2 (101688320): cyclic AMP-responsive element-binding protein 3-like protein 2 isoform X2 [K09048]
ATF6B (101688202): cyclic AMP-dependent transcription factor ATF-6 beta [K09049]
FOXO3 (101684130): forkhead box protein O3 [K09408]
MYB (101681554): transcriptional activator Myb [K09420]
HSP90B1 (101688707): endoplasmin [K09487]
CDC37 (101679244): cell division cycle protein 37 [K09554]
AREG (101673439): amphiregulin [K09782]
EREG (101673903): proepiregulin [K09784]
CCND2 (101684525): G1/S-specific cyclin-D2 [K10151]
CCND3 (101689940): G1/S-specific cyclin-D3 isoform X1 [K10152]
TLR2 (101681595): toll-like receptor 2 [K10159]
TLR4 (101690347): toll-like receptor 4 isoform X1 [K10160]
TCL1A (106006024): T-cell leukemia/lymphoma 1A [K10167]
BRCA1 (101671098): breast cancer type 1 susceptibility protein isoform X1 [K10605; EC 2.3.2.27]
JAK1 (101683109): tyrosine-protein kinase JAK1 [K11217; EC 2.7.10.2]
JAK3 (101687161): tyrosine-protein kinase JAK3 isoform X1 [K11218; EC 2.7.10.2]
PPP2R3A (101670169): serine/threonine-protein phosphatase 2A regulatory subunit B'' subunit alpha isoform X1 [K11583]
PPP2R3C (101670213): serine/threonine-protein phosphatase 2A regulatory subunit B'' subunit gamma [K11583]
PPP2R3B (101677056): serine/threonine-protein phosphatase 2A regulatory subunit B'' subunit beta isoform X1 [K11583]
PPP2R5E (101671266): serine/threonine-protein phosphatase 2A 56 kDa regulatory subunit epsilon isoform isoform X1 [K11584]
PPP2R5B (101673249): serine/threonine-protein phosphatase 2A 56 kDa regulatory subunit beta isoform isoform X1 [K11584]
PPP2R5A (101677587): serine/threonine-protein phosphatase 2A 56 kDa regulatory subunit alpha isoform [K11584]
PPP2R5C (101678665): serine/threonine-protein phosphatase 2A 56 kDa regulatory subunit gamma isoform isoform X6 [K11584]
PPP2R5D (101679697): serine/threonine-protein phosphatase 2A 56 kDa regulatory subunit delta isoform [K11584]
PIK3AP1 (101673835): phosphoinositide 3-kinase adapter protein 1 [K12230]
NTF4 (101684763): neurotrophin-4 [K12457]
NOS3 (101673532): nitric oxide synthase, endothelial isoform X1 [K13242; EC 1.14.13.39]
SGK1 (101678505): serine/threonine-protein kinase Sgk1 isoform X1 [K13302; EC 2.7.11.1]
SGK2 (101680232): serine/threonine-protein kinase Sgk2 [K13303; EC 2.7.11.1]
SGK3 (101675075): serine\/threonine-protein kinase Sgk3 [K13304; EC 2.7.11.1]
IGF2 (101683091): insulin-like growth factor II isoform X1 [K13769]
IRS1 (101684695): insulin receptor substrate 1 [K16172]
YWHAB (101670406): 14-3-3 protein beta/alpha [K16197]
YWHAQ (101679932): 14-3-3 protein theta [K16197]
YWHAZ (101687663): 14-3-3 protein zeta/delta [K16197]
YWHAG (101673417): 14-3-3 protein gamma [K16198]
YWHAH (101676561): 14-3-3 protein eta [K16198]
RBL2 (101670573): retinoblastoma-like protein 2 isoform X1 [K16332]
CRTC2 (101687620): CREB-regulated transcription coactivator 2 [K16333]
THEM4 (101677035): LOW QUALITY PROTEIN: acyl-coenzyme A thioesterase THEM4 [K16339; EC 3.1.2.2]
PHLPP2 (101672843): PH domain leucine-rich repeat-containing protein phosphatase 2 isoform X1 [K16340; EC 3.1.3.16]
PHLPP1 (106005137): PH domain leucine-rich repeat-containing protein phosphatase 1 [K16340; EC 3.1.3.16]
BCL2L11 (101683234): bcl-2-like protein 11 isoform X6 [K16341]
TCL1B (101680065): T-cell leukemia/lymphoma 1B [K16836]
THBS1 (101694197): thrombospondin-1 [K16857]
VEGFB (101691743): vascular endothelial growth factor B isoform X1 [K16858]
PGF (101689165): placenta growth factor isoform X1 [K16859]
PDGFB (101676758): platelet-derived growth factor subunit B isoform X1 [K17386]
FGF1 (101689861): fibroblast growth factor 1 [K18496]
FGF2 (101671799): fibroblast growth factor 2 isoform X2 [K18497]
COL2A1 (101686988): collagen alpha-1(II) chain isoform X1 [K19719]
PIK3CG (101681462): phosphatidylinositol 4,5-bisphosphate 3-kinase catalytic subunit gamma isoform isoform X1 [K21289; EC 2.7.1.153]
PIK3R6 (101683093): phosphoinositide-3-kinase regulatory subunit 5/6 [K21290]
PIK3R5 (101693865): phosphoinositide-3-kinase regulatory subunit 5/6 [K21290]
FGF23 (101683475): fibroblast growth factor 23 [K22428]
FGF21 (101693424): fibroblast growth factor 21 [K22429]
FGF19 (101671349): fibroblast growth factor 19 [K22603]
PKN2 (101675393): serine\/threonine-protein kinase N2 isoform X1 [K23691; EC 2.7.11.13]
PKN3 (101678982): serine\/threonine-protein kinase N3 isoform X1 [K23692; EC 2.7.11.13]
NRTN (101684880): neurturin [K25414]
ARTN (101688319): artemin [K25415]
PSPN (101688348): persephin [K25416]
